Organism: Utricularia gibba
Source: MapMan bin assignment (PLAZA 5.0)

Genes assigned to this bin (1):
- unitig_92.g28176

MapMan bin: Cell cycle organisation > organellar DNA replication > DNA primase and helicase (TWINKLE)
Identifier: 13.5.2
Parent bin: Cell cycle organisation > organellar DNA replication
